formaldehyde oxidation I in Candidatus Merdicola faecigallinarum
Subsystem of Merdicola_faecigallinarum_corn_gapFilled_adapted (ParkinsonLab/Chicken_microbiome), a genome-scale metabolic model of Candidatus Merdicola faecigallinarum. It holds 4 reactions and 1 gene.

1. D-glucose-6-phosphate aldose-ketose-isomerase, EC 5.3.1.9
   D-glucose-6-phosphate ⇌ D-fructose-6-phosphate  (cytosol)
   Genes: k141_221_24022_22754

2. beta-D-Glucose 6-phosphate ketol-isomerase, EC 5.3.1.9
   beta-D-Glucose 6-phosphate ⇌ D-fructose-6-phosphate  (cytosol)
   Genes: k141_221_24022_22754

3. alpha-D-Glucose 6-phosphate ketol-isomerase, EC 5.3.1.9
   D-glucose-6-phosphate ⇌ beta-D-Glucose 6-phosphate  (cytosol)
   Genes: k141_221_24022_22754

4. alpha-D-Glucose 6-phosphate ketol-isomerase, EC 5.3.1.9
   6-O-phosphonato-alpha-D-glucopyranose ⇌ 6-O-phosphonato-beta-D-fructofuranose  (cytosol)
   Genes: k141_221_24022_22754